Organism: Lonicera japonica
Source: MapMan bin assignment (PLAZA 5.0)

Genes assigned to this bin (2):
- Lj7A689T77
- Lj4A917T72

MapMan bin: Protein homeostasis > protein quality control > Hsp60 chaperone system > Hsp60-co-chaperone (Hsp20)
Identifier: 19.1.7.2
Parent bin: Protein homeostasis > protein quality control > Hsp60 chaperone system
